Organism: Solanum tuberosum
Source: MapMan bin assignment (Mercator4 v7, UniTato)

Genes assigned to this bin (10):
Soltu.DM.01G001910, Soltu.DM.01G001920, Soltu.DM.01G028490, Soltu.DM.02G017660, Soltu.DM.03G024970, Soltu.DM.07G019860, Soltu.DM.07G022110, Soltu.DM.07G023050, Soltu.DM.11G008010, Sotub01g027340

MapMan bin: 21 > 7 > 1
Identifier: 21.7.1
Parent bin: 21 > 7
